2021364.4 (emmamglass/bacterialvaginosis_interactions): Glycolysis / Gluconeogenesis
Organism: Bifidobacteriaceae bacterium N170
17 reactions and 24 genes.
The model file names no subsystems; reactions are grouped by the subsystem or pathway that their identifiers have in BiGG, VMH, KEGG or MetaCyc, so a group may be only a fragment of its pathway.
Gene identifiers with a prefix, such as gvg:HMPREF0421_20056, appear to be sequence matches in KEGG and can belong to other species.

- 1,6-di-O-phosphonato-beta-D-fructofuranose <=> Glycerone-phosphate + Glyceraldehyde3-phosphate in the cytosol. 1,6-Diphosphofructose aldolase (EC 4.1.2.13), encoded by gvg:HMPREF0421_20056.
- Glyceraldehyde3-phosphate <=> Glycerone-phosphate in the cytosol. Triosephosphate Isomerase (EC 5.3.1.1), encoded by gvg:HMPREF0421_20768.
- NAD + Phosphate + Glyceraldehyde3-phosphate <=> NADH + H+ + 1,3-Bisphospho-D-glycerate in the cytosol. 3-phosphoglyceraldehyde dehydrogenase (EC 1.2.1.12, 1.2.1.59), encoded by gvg:HMPREF0421_21168.
- 3-Phosphoglycerate + ATP <=> 1,3-Bisphospho-D-glycerate + ADP in the cytosol. 3-PGK (EC 2.7.2.3), encoded by dsd:GD606_04755 or gvg:HMPREF0421_20767.
- beta-D-Glucose + ATP <=> beta-D-Glucose 6-phosphate + ADP + H+ in the cytosol. Glucokinase (EC 2.7.1.1, 2.7.1.2), encoded by pmo:Pmob_0855 or gvg:HMPREF0421_20897 or gvg:HMPREF0421_20174.
- D-glucose-6-phosphate <=> beta-D-Glucose 6-phosphate in the cytosol. Glucose-6-Phosphate Isomerase (EC 5.1.3.15, 5.3.1.9), encoded by gvh:HMPREF9231_0314 or sniv:SFSGTM_15350.
- beta-D-Glucose 6-phosphate <=> D-fructose-6-phosphate in the cytosol. Glucose-6-Phosphate Isomerase (EC 5.3.1.9), encoded by gvh:HMPREF9231_0314 or sniv:SFSGTM_15350.
- Ethanol + NAD <=> Acetaldehyde + NADH + H+ in the cytosol. ALCOHOL-DEHYDROG-RXN (EC 1.1.1.1, 1.1.1.71), encoded by gvg:HMPREF0421_20841 or gvh:HMPREF9231_0240.
- 3-Phosphoglycerate <=> 2-Phospho-D-glycerate in the cytosol. 2-Phospho-D-glycerate 2,3-phosphomutase (EC 5.4.2.1, 5.4.2.11, 5.4.2.12), encoded by bths:CNY62_11350 or gvg:HMPREF0421_20538 or bcho:BcFMB_06125 or mib:UY43_C0001G0586.
- 2-Phospho-D-glycerate <=> H2O + Phosphoenolpyruvate in the cytosol. 14-3-2-protein (EC 4.2.1.11), encoded by gvg:HMPREF0421_20718.
- ADP + Phosphoenolpyruvate + H+ <=> ATP + Pyruvate in the cytosol. ATP:pyruvate 2-O-phosphotransferase (EC 2.7.1.40), encoded by gvg:HMPREF0421_20976.
- Pyruvate + TPP + H+ => CO2 + 2-Hydroxyethyl-ThPP in the cytosol. pyruvate dehydrogenase E1 component alpha subunit (EC 1.2.4.1, 2.2.1.6, 4.1.1.1), encoded by gvh:HMPREF9231_0674.
- L-Lactate + NAD <=> NADH + Pyruvate + H+ in the cytosol. (S)-Lactate:NAD+ oxidoreductase (EC 1.1.1.27), encoded by gvg:HMPREF0421_20527 or gva:HMPREF0424_0663.
- Glucose-1-phosphate <=> D-glucose-6-phosphate in the cytosol. Phosphoglucomutase (EC 5.4.2.2, 5.4.2.5), encoded by stur:STURON_00823 or gva:HMPREF0424_0298.
- H2O + Glucose-1-phosphate => Phosphate + ALPHA-D-GLUCOSE in the cytosol. Alpha-D-Glucose-1-Phosphate Phosphohydrolase (EC 3.1.3.10), encoded by gvh:HMPREF9231_1023.
- ALPHA-D-GLUCOSE + ATP <=> 6-O-phosphonato-alpha-D-glucopyranose + ADP + H+ in the cytosol. ATP:alpha-D-glucose 6-phosphotransferase (EC 2.7.1.1, 2.7.1.2), encoded by pmo:Pmob_0855 or gvg:HMPREF0421_20897 or gvg:HMPREF0421_20174.
- 6-O-phosphonato-alpha-D-glucopyranose <=> 6-O-phosphonato-beta-D-fructofuranose in the cytosol. RXN-6182 (EC 5.3.1.9), encoded by gvh:HMPREF9231_0314 or sniv:SFSGTM_15350.